AMP biosynthesis via salvage pathway in Hydrogenimonas thermophila

Class: Purine metabolism. Proteins placed by automatic annotation (unreviewed entries).

Sub-pathway: AMP from ADP
Step 1 of 1: adenylate kinase (EC 2.7.4.3). Genes: adk (SAMN05216234_11140, A0A1I5NN72)
  AMP + ATP = 2 ADP [RHEA:12973]

Sub-pathway: AMP from adenine
Step 1 of 1: adenine phosphoribosyltransferase (EC 2.4.2.7). Genes: apt (SAMN05216234_12928, A0A1I5RY63)
  AMP + diphosphate = 5-phospho-alpha-D-ribose 1-diphosphate + adenine [RHEA:16609]
